One subsystem of KBase model GCF_001511815.1, a genome-scale metabolic model of Streptomyces reticuli: 3 reactions and 4 genes.
The model file names no subsystems; reactions are grouped by the subsystem or pathway that their identifiers have in BiGG, VMH, KEGG or MetaCyc, so a group may be only a fragment of its pathway.

- ATP + Acetate <=> ADP + Acetylphosphate in the cytosol. ATP:acetate phosphotransferase (EC 2.7.2.1, 2.7.2.15), encoded by TUE45_RS29045.
- Phosphate + Acetyl-CoA <=> CoA + Acetylphosphate in the cytosol. acetyl-CoA:phosphate acetyltransferase (EC 2.3.1.8), encoded by TUE45_RS29050.
- O2 + 2-Oxoglutarate + Taurine => CO2 + Succinate + Sulfite + Aminoacetaldehyde in the cytosol. Taurine, 2-oxoglutarate:O2 oxidoreductase (sulfite-forming) (EC 1.14.11.17), encoded by TUE45_RS34180 and TUE45_RS36870.

Subsystem: Taurine and hypotaurine metabolism